Organism: Aliiglaciecola lipolytica E3. Proteins placed by automatic annotation (unreviewed entries).

Sub-pathway: CMP-3-deoxy-D-manno-octulosonate from 3-deoxy-D-manno-octulosonate and CTP
Step 1 of 1: 3-deoxy-manno-octulosonate cytidylyltransferase (EC 2.7.7.38). Genes: kdsB (GLIP_2009, K6Y8V3)
  3-deoxy-alpha-D-manno-oct-2-ulosonate + CTP = CMP-3-deoxy-beta-D-manno-octulosonate + diphosphate [RHEA:23448]

Pathway: CMP-3-deoxy-D-manno-octulosonate biosynthesis (nucleotide-sugar biosynthesis) in Aliiglaciecola lipolytica E3.
